AGORA2 Fusobacterium russii ATCC 25533: Pyruvate metabolism
Organism: Fusobacterium russii ATCC 25533
13 reactions and 18 genes.

1. acetate kinase (ACKr), EC 2.7.2.1
   Acetate + ATP ⇌ Acetyl phosphate + ADP  (cytosol)
   Genes: g.31680.CDS.1490
   MetaNetX MNXR390

2. phosphotransacetylase (PTAr), EC 2.3.1.8
   Acetyl-CoA + hydrogenphosphate ⇌ Acetyl phosphate + Coenzyme A  (cytosol)
   Genes: g.31680.CDS.955
   MetaNetX MNXR4502

3. alcohol dehydrogenase (butanol) (ALCD4), EC 1.1.1.-
   butanol + Nicotinamide adenine dinucleotide ⇌ Butanal + proton + Nicotinamide adenine dinucleotide - reduced  (cytosol)
   Genes: unknown gene and g.31680.CDS.1595
   MetaNetX MNXR15352

4. Dihydroxyacetone phosphotransferase (DHAPT), EC 2.7.1.121
   glycerone + Phosphoenolpyruvate → Dihydroxyacetone phosphate + Pyruvate  (cytosol)
   Genes: g.31680.CDS.583 or g.31680.CDS.583 or g.31680.CDS.841 or g.31680.CDS.736
   MetaNetX MNXR1539

5. D-Lactate Dehydrogenase (LDH_D), EC 1.1.1.28
   D-lactate + Nicotinamide adenine dinucleotide ⇌ proton + Nicotinamide adenine dinucleotide - reduced + Pyruvate  (cytosol)
   Genes: (g.31680.CDS.1406 or g.31680.CDS.501 or g.31680.CDS.747) or (g.31680.CDS.501 or g.31680.CDS.747 or g.31680.CDS.1406)
   Rhea 16372; KEGG R00704; MetaNetX MNXR101037

6. pyruvate formate lyase (PFL), EC 2.3.1.54
   Coenzyme A + Pyruvate → Acetyl-CoA + Formate  (cytosol)
   Genes: g.31680.CDS.799 or g.31680.CDS.488
   MetaNetX MNXR4175

7. Acetyl-CoA:carbon-dioxide ligase (ADP-forming) (ACCOACL), EC 6.4.1.2
   Acetyl-CoA + Carboxybiotin-carboxyl-carrier protein → Holocarboxylase (biotin covalent bound to Lys residue of apoC) + Malonyl-CoA  (cytosol)
   Genes: (g.31680.CDS.531 or g.31680.CDS.1688) and (g.31680.CDS.421 or g.31680.CDS.1688)
   MetaNetX MNXR48676

8. Pyruvate-flavodoxin oxidoreductase (EC 1.2.7.-) (POR4), EC 1.2.7.1
   Acetyl-CoA + Carbon dioxide + Reduced ferredoxin ⇌ Coenzyme A + Oxidized ferredoxin + proton + Pyruvate  (cytosol)
   Genes: g.31680.CDS.1265
   MetaNetX MNXR84837

9. Lactaldehyde Dehydrogenase (LCADi), EC 1.2.1.22
   Water + (S)-lactaldehyde + Nicotinamide adenine dinucleotide → 2 proton + L-lactate + Nicotinamide adenine dinucleotide - reduced  (cytosol)
   Genes: g.31680.CDS.1038
   Rhea 14280; KEGG R01446; MetaNetX MNXR101018

10. D-Lactate dehydrogenase irreversible (D_LACD), EC 1.1.2.4, 1.1.2.5
   2 Ferricytochrome c + D-lactate → 2 Ferrocytochrome C + 2 proton + Pyruvate  (cytosol)
   Genes: g.31680.CDS.1406 or g.31680.CDS.747 or g.31680.CDS.501
   MetaNetX MNXR68632

11. Hydroxyacylglutathione Hydrolase (GLYOX), EC 3.1.2.6
   Water + (R)-S-lactoylglutathionate(1-) → Reduced glutathione + proton + D-lactate  (cytosol)
   Genes: g.31680.CDS.1465
   Rhea 25248; KEGG R01736; MetaNetX MNXR100353

12. Lactoylglutathione Lyase (LGTHL), EC 4.4.1.5
   Reduced glutathione + methylglyoxal → (R)-S-lactoylglutathionate(1-)  (cytosol)
   Genes: g.31680.CDS.1733
   Rhea 19072; KEGG R02530; MetaNetX MNXR100355

13. D-lactate dehydrogenase (LDH_D2), EC 1.1.2.4
   D-lactate + Ubiquinone-8 → Pyruvate + Ubiquinol-8  (cytosol)
   Genes: g.31680.CDS.747 or g.31680.CDS.501 or g.31680.CDS.1406
   MetaNetX MNXR69308